IMP biosynthesis via de novo pathway in Mycolicibacterium thermoresistibile ATCC 19527

Class: Purine metabolism. Proteins placed by automatic annotation (unreviewed entries).

Sub-pathway: IMP from 5-formamido-1-(5-phospho-D-ribosyl)imidazole-4-carboxamide
Step 1 of 1: IMP cyclohydrolase (EC 3.5.4.10); phosphoribosylaminoimidazolecarboxamide formyltransferase (EC 2.1.2.3). Genes: purH (KEK_11178, G7CJ53)
  IMP + H2O = 5-formamido-1-(5-phospho-D-ribosyl)imidazole-4-carboxamide [RHEA:18445]
  (6R)-10-formyltetrahydrofolate + 5-amino-1-(5-phospho-beta-D-ribosyl)imidazole-4-carboxamide = 5-formamido-1-(5-phospho-D-ribosyl)imidazole-4-carboxamide + (6S)-5,6,7,8-tetrahydrofolate [RHEA:22192]

Sub-pathway: N(1)-(5-phospho-D-ribosyl)glycinamide from 5-phospho-alpha-D-ribose 1-diphosphate
Step 1 of 2: amidophosphoribosyltransferase (EC 2.4.2.14). Genes: purF (KEK_13778, G7CGL3)
  5-phospho-beta-D-ribosylamine + L-glutamate + diphosphate = 5-phospho-alpha-D-ribose 1-diphosphate + L-glutamine + H2O [RHEA:14905]
Step 2 of 2: phosphoribosylamine--glycine ligase (EC 6.3.4.13). Genes: purD (KEK_13948, G7CGP7)
  5-phospho-beta-D-ribosylamine + glycine + ATP = N(1)-(5-phospho-beta-D-ribosyl)glycinamide + ADP + phosphate + H(+) [RHEA:17453]

Sub-pathway: N(2)-formyl-N(1)-(5-phospho-D-ribosyl)glycinamide from N(1)-(5-phospho-D-ribosyl)glycinamide (10-formyl THF route)
Step 1 of 1: phosphoribosylglycinamide formyltransferase 1 (EC 2.1.2.2). Genes: purN (KEK_11183, G7CJ54)
  N(1)-(5-phospho-beta-D-ribosyl)glycinamide + (6R)-10-formyltetrahydrofolate = N(2)-formyl-N(1)-(5-phospho-beta-D-ribosyl)glycinamide + (6S)-5,6,7,8-tetrahydrofolate + H(+) [RHEA:15053]

Sub-pathway: 5-amino-1-(5-phospho-D-ribosyl)imidazole from N(2)-formyl-N(1)-(5-phospho-D-ribosyl)glycinamide
Step 1 of 2: phosphoribosylformylglycinamidine synthase (EC 6.3.5.3). Genes: purL (KEK_13803, G7CGL8), purS (KEK_13848, G7CGM7)
  N(2)-formyl-N(1)-(5-phospho-beta-D-ribosyl)glycinamide + L-glutamine + ATP + H2O = 2-formamido-N(1)-(5-O-phospho-beta-D-ribosyl)acetamidine + L-glutamate + ADP + phosphate + H(+) [RHEA:17129]
Step 1 of 2: phosphoribosylformylglycinamidine synthase (EC 6.3.5.3); glutaminase (EC 3.5.1.2). Genes: purQ (KEK_13843, G7CGM6)
  N(2)-formyl-N(1)-(5-phospho-beta-D-ribosyl)glycinamide + L-glutamine + ATP + H2O = 2-formamido-N(1)-(5-O-phospho-beta-D-ribosyl)acetamidine + L-glutamate + ADP + phosphate + H(+) [RHEA:17129]
  L-glutamine + H2O = L-glutamate + NH4(+) [RHEA:15889]
Step 2 of 2: phosphoribosylformylglycinamidine cyclo-ligase (EC 6.3.3.1). Genes: purM (KEK_13768, G7CGL1)
  2-formamido-N(1)-(5-O-phospho-beta-D-ribosyl)acetamidine + ATP = 5-amino-1-(5-phospho-beta-D-ribosyl)imidazole + ADP + phosphate + H(+) [RHEA:23032]

Sub-pathway: 5-amino-1-(5-phospho-D-ribosyl)imidazole-4-carboxylate from 5-amino-1-(5-phospho-D-ribosyl)imidazole (N5-CAIR route)
Step 1 of 2: 5-(carboxyamino)imidazole ribonucleotide synthase (EC 6.3.4.18). Genes: purK (KEK_22734, G7CNE9)
  5-amino-1-(5-phospho-beta-D-ribosyl)imidazole + hydrogencarbonate + ATP = 5-carboxyamino-1-(5-phospho-D-ribosyl)imidazole + ADP + phosphate + 2 H(+) [RHEA:19317]
Step 2 of 2: 5-(carboxyamino)imidazole ribonucleotide mutase (EC 5.4.99.18). Genes: purE (KEK_22729, G7CNE8)
  5-carboxyamino-1-(5-phospho-D-ribosyl)imidazole + H(+) = 5-amino-1-(5-phospho-D-ribosyl)imidazole-4-carboxylate [RHEA:13193]

Sub-pathway: 5-amino-1-(5-phospho-D-ribosyl)imidazole-4-carboxamide from 5-amino-1-(5-phospho-D-ribosyl)imidazole-4-carboxylate
Step 1 of 2: phosphoribosylaminoimidazolesuccinocarboxamide synthase (EC 6.3.2.6). Genes: purC (KEK_13903, G7CGN8)
  5-amino-1-(5-phospho-D-ribosyl)imidazole-4-carboxylate + L-aspartate + ATP = (2S)-2-[5-amino-1-(5-phospho-beta-D-ribosyl)imidazole-4-carboxamido]succinate + ADP + phosphate + 2 H(+) [RHEA:22628]
Step 2 of 2: adenylosuccinate lyase (EC 4.3.2.2). Genes: KEK_13923 (G7CGP2)
  (2S)-2-[5-amino-1-(5-phospho-beta-D-ribosyl)imidazole-4-carboxamido]succinate = 5-amino-1-(5-phospho-beta-D-ribosyl)imidazole-4-carboxamide + fumarate [RHEA:23920]
  N(6)-(1,2-dicarboxyethyl)-AMP = fumarate + AMP [RHEA:16853]

Sub-pathway: formate from 10-formyl-5,6,7,8-tetrahydrofolate
Step 1 of 1: formyltetrahydrofolate deformylase (EC 3.5.1.10). Genes: purU (KEK_04827, G7CDB5)
  (6R)-10-formyltetrahydrofolate + H2O = (6S)-5,6,7,8-tetrahydrofolate + formate + H(+) [RHEA:19833]
